MapMan bin: Protein translocation > chloroplast > inner envelope TIC translocation system > regulatory factor (Tic22)
Species: Asparagus officinalis
Database: MapMan bin assignment (PLAZA 5.0)
Identifier: 23.1.3.6
Parent bin: Protein translocation > chloroplast > inner envelope TIC translocation system

Genes assigned to this bin (3):
- evm.TU.AsparagusV1_06.1826.V1.1
- evm.TU.AsparagusV1_09.1032.V1.1
- evm.TU.AsparagusV1_10.1128.V1.1
